Organism: Cucumis sativus L.
Source: MapMan bin assignment (PLAZA 5.0)

Genes assigned to this bin (1):
- CsaV3_4G007220

MapMan bin: Coenzyme metabolism > tetrapyrrol biosynthesis > protoporphyrin IX formation > coproporphyrinogen III oxidase activities > oxygen-dependent coproporphyrinogen III oxidase (HemF)
Identifier: 7.12.4.2.1
Parent bin: Coenzyme metabolism > tetrapyrrol biosynthesis > protoporphyrin IX formation > coproporphyrinogen III oxidase activities
